FMN biosynthesis in Rhodobacter aestuarii

Class: Cofactor biosynthesis. Proteins placed by automatic annotation (unreviewed entries).

Sub-pathway: FMN from riboflavin (ATP route)
Step 1 of 1: riboflavin kinase (EC 2.7.1.26); FAD synthase (EC 2.7.7.2). Genes: SAMN05421580_10697 (A0A1N7MQC5)
  riboflavin + ATP = FMN + ADP + H(+) [RHEA:14357]
  FMN + ATP + H(+) = FAD + diphosphate [RHEA:17237]
